Acetoin degradation in Streptomyces lasalocidi

Class: Ketone degradation. Proteins placed by automatic annotation (unreviewed entries).

Other members. Genes: E4U91_19690 (A0A4U5WN88)
